Menaquinone biosynthesis in Halomonas cerina

Class: Quinol/quinone metabolism. Proteins placed by automatic annotation (unreviewed entries).

Sub-pathway: menaquinol from 1,4-dihydroxy-2-naphthoate
Step 2 of 2: demethylmenaquinone methyltransferase (EC 2.1.1.163); 2-methoxy-6-polyprenyl-1,4-benzoquinol methylase (EC 2.1.1.201). Genes: ubiE (FHR94_002354, A0A839VEH9)
  a 2-demethylmenaquinol + S-adenosyl-L-methionine = a menaquinol + S-adenosyl-L-homocysteine + H(+) [RHEA:42640]
  a 2-methoxy-6-(all-trans-polyprenyl)benzene-1,4-diol + S-adenosyl-L-methionine = a 5-methoxy-2-methyl-3-(all-trans-polyprenyl)benzene-1,4-diol + S-adenosyl-L-homocysteine + H(+) [RHEA:28286]

Not placed at a step:
Member: 1,4-dihydroxy-2-naphthoyl-CoA synthase (EC 4.1.3.36). Genes: menB (FHR94_003556, A0A839VDR0)
  2-succinylbenzoyl-CoA + H(+) = 1,4-dihydroxy-2-naphthoyl-CoA + H2O [RHEA:26562]
